Path2Models BMID000000140479: Benzoate degradation
Organism: Pyrobaculum calidifontis (strain JCM 11548 / VA1)
5 reactions and 8 genes.
The model assigns no subsystems; reactions are grouped by the KEGG pathway of their KEGG reaction, so a group may be only a fragment of its pathway. Arrows are two-way because the pipeline did not curate directions.

1. Acetyl-CoA:acetyl-CoA C-acetyltransferase (MNXR341_i), EC 2.3.1.16, 2.3.1.9
   CoA + acetoacetyl-CoA(4-) ⇌ 2 acetyl-CoA(4-)  (intracellular)
   Genes: PCAL_RS03480 or PCAL_RS04170 or PCAL_RS04450 or PCAL_RS06945

2. Succinyl-CoA:acetyl-CoA C-acyltransferase (MNXR209_i), EC 2.3.1.-, 2.3.1.16, 2.3.1.174
   CoA + 3-oxoadipyl-CoA(5-) ⇌ acetyl-CoA(4-) + succinyl-CoA(5-)  (intracellular)
   Genes: PCAL_RS05755

3. acetaldehyde:NAD+ oxidoreductase (CoA-acetylating) (MNXR353_i), EC 1.2.1.10
   H(+) + NADH(2-) + acetyl-CoA(4-) ⇌ CoA + acetaldehyde + NAD(+)  (intracellular)
   Genes: MetaCyc_GIX2_1419_MONOMER

4. (S)-3-Hydroxybutanoyl-CoA hydro-lyase (MNXR1863_i), EC 4.2.1.-, 4.2.1.116, 4.2.1.17, 4.2.1.55
   H2O + crotonoyl-CoA(4-) ⇌ (S)-3-hydroxybutanoyl-CoA(4-)  (intracellular)
   Genes: PCAL_RS04470 or MetaCyc_GIX2_597_MONOMER

5. (S)-3-Hydroxybutanoyl-CoA:NADP+ oxidoreductase (MNXR5688_i), EC 1.1.1.157, 1.1.1.35
   H(+) + acetoacetyl-CoA(4-) + NADPH ⇌ (S)-3-hydroxybutanoyl-CoA(4-) + NADP(+)  (intracellular)
   Genes: PCAL_RS04470